Organism: Flavobacterium faecale. Proteins placed by automatic annotation (unreviewed entries).

Sub-pathway: L-homocysteine from S-adenosyl-L-homocysteine
Step 1 of 1: adenosylhomocysteinase (EC 3.13.2.1). Genes: ahcY (FFWV33_02270, A0A2S1L9M5)
  S-adenosyl-L-homocysteine + H2O = L-homocysteine + adenosine [RHEA:21708]

Pathway: L-homocysteine biosynthesis (amino-acid biosynthesis) in Flavobacterium faecale.
